Pathway: Biosynthesis of various plant secondary metabolites - Candidatus Campylobacter infans
KEGG pathway cinf00999
Organism: Candidatus Campylobacter infans (Prokaryotes > Bacteria > Campylobacterota > Campylobacter)
Derived from the reference map by orthology, which does not show that the pathway is active here.
Class: Metabolism > Biosynthesis of other secondary metabolites

## Reactions
  L-Methionine => S-Adenosyl-L-methionine. Orthophosphate + Diphosphate + S-Adenosyl-L-methionine <=> ATP + L-Methionine + H2O (R00177, EC 2.5.1.6). Catalysed by S-adenosylmethionine synthetase: metK (CINF_1164).
  3-Dehydroshikimate => 3,5-Dehydroshikimate. 3-Dehydroshikimate + NADP+ <=> 3,5-Dehydroshikimate + NADPH + H+ (R12885, EC 1.1.1.25). Catalysed by shikimate dehydrogenase: aroE (CINF_0221).
